# Cellular respiration > oxidative phosphorylation > alternative NAD(P)H dehydrogenase activities > mitochondrial uncoupling protein (PUMP)

Organism: Zea mays
Source: MapMan bin assignment (PLAZA 5.0)

Genes assigned to this bin (3):
- LOC100282746 (mitochondrial uncoupling protein 2)
- LOC542748 (Thioesterase family protein, mRNA)
- LOC100381830 (Mitochondrial uncoupling protein 1)

Identifier: 2.4.2.3
Parent bin: Cellular respiration > oxidative phosphorylation > alternative NAD(P)H dehydrogenase activities
